Organism: Globicatella sulfidifaciens DSM 15739. Proteins placed by automatic annotation (unreviewed entries).

Sub-pathway: nicotinate D-ribonucleotide from nicotinate
Step 1 of 1: nicotinate phosphoribosyltransferase (EC 6.3.4.21). Genes: SAMN02746011_00586 (A0A1T4K7L3)
  5-phospho-alpha-D-ribose 1-diphosphate + nicotinate + ATP + H2O = nicotinate beta-D-ribonucleotide + ADP + phosphate + diphosphate [RHEA:36163]

Sub-pathway: deamido-NAD(+) from nicotinate D-ribonucleotide
Step 1 of 1: nicotinate-nucleotide adenylyltransferase (EC 2.7.7.18). Genes: nadD (SAMN02746011_00057, A0A1T4JK15)
  nicotinate beta-D-ribonucleotide + ATP + H(+) = deamido-NAD(+) + diphosphate [RHEA:22860]

Sub-pathway: NAD(+) from deamido-NAD(+) (ammonia route)
Step 1 of 1: NAD(+) synthase (EC 6.3.1.5). Genes: nadE (SAMN02746011_00587, A0A1T4K7L2)
  deamido-NAD(+) + NH4(+) + ATP = AMP + diphosphate + NAD(+) + H(+) [RHEA:21188]

Pathway: NAD(+) biosynthesis (cofactor biosynthesis) in Globicatella sulfidifaciens DSM 15739.
